Organism: Casuarius casuarius. Proteins placed by automatic annotation (unreviewed entries).

Sub-pathway: acetoacetyl-CoA from succinyl-CoA
Step 1 of 1: 3-oxoacid CoA-transferase (EC 2.8.3.5). Genes: Oxct1 (CASCAS_R05840, A0A7K8NL82)
  a 3-oxo acid + succinyl-CoA = a 3-oxoacyl-CoA + succinate [RHEA:24564]
  acetoacetate + succinyl-CoA = acetoacetyl-CoA + succinate [RHEA:25480]

Pathway: succinyl-CoA degradation (ketone metabolism) in Casuarius casuarius.
